Coenzyme metabolism > iron-sulfur cluster assembly machinery > cytosolic CIA system
Triticum aestivum, MapMan bin assignment (PLAZA 5.0)

Identifier: 7.11.3
Parent bin: Coenzyme metabolism > iron-sulfur cluster assembly machinery
Child terms with annotated genes: Coenzyme metabolism > iron-sulfur cluster assembly machinery > cytosolic CIA system > assembly phase (17); Coenzyme metabolism > iron-sulfur cluster assembly machinery > cytosolic CIA system > transfer phase (20)

Coenzyme metabolism > iron-sulfur cluster assembly machinery > cytosolic CIA system > assembly phase (17):
- LOC123138114 (NADPH-dependent diflavin oxidoreductase 1)
- TraesCS3D03G0849500
- LOC123144724 (cytosolic Fe-S cluster assembly factor NBP35)
- LOC123132574 (NADPH-dependent diflavin oxidoreductase 1-like)
- LOC123070686 (NADPH-dependent diflavin oxidoreductase 1)
- LOC123191020 (anamorsin homolog)
- LOC123104146 (anamorsin homolog)
- LOC123169218 (NADPH-dependent diflavin oxidoreductase 1-like)
- LOC123156391 (cytosolic Fe-S cluster assembly factor NBP35)
- LOC123137381 (cytosolic Fe-S cluster assembly factor NBP35)
- LOC123079099 (NADPH-dependent diflavin oxidoreductase 1)
- LOC123047369 (anamorsin homolog)
- TraesCS5D03G0619200
- LOC123055175 (anamorsin homolog)
- LOC123061989 (NADPH-dependent diflavin oxidoreductase 1)
- TraesCS6A03G0582000
- LOC123045810 (cytosolic Fe-S cluster assembly factor NBP35)

Coenzyme metabolism > iron-sulfur cluster assembly machinery > cytosolic CIA system > transfer phase (20):
- LOC123046607 (protein AE7)
- LOC123054474 (protein AE7)
- LOC123102221 (protein NAR1-like)
- LOC123105022 (protein NAR1)
- LOC123105195 (protein AE7-like 1)
- LOC123110396 (protein NAR1)
- LOC123113313 (protein NAR1)
- LOC123113473 (protein AE7-like 1)
- LOC123122826 (protein NAR1)
- LOC123122997 (protein AE7-like 1)
- LOC123148917 (protein CIA1)
- LOC123148918 (protein CIA1)
- LOC123149347 (MMS19 nucleotide excision repair protein homolog)
- LOC123155879 (MMS19 nucleotide excision repair protein homolog)
- LOC123158003 (protein CIA1)
- LOC123158005 (protein CIA1)
- LOC123164336 (MMS19 nucleotide excision repair protein homolog)
- LOC123166149 (protein CIA1)
- LOC123167884 (protein CIA1)
- LOC123190338 (protein AE7)
